Metabolic network rhea_CHLTE of Chlorobaculum tepidum (strain ATCC 49652 / DSM 12025 / NBRC 103806 / TLS) (Chlorobium tepidum): one group of reactions.

- ferredoxin--NADP(+) reductase: 2 oxidized [2Fe-2S]-[ferredoxin] + NADPH <=> 2 reduced [2Fe-2S]-[ferredoxin] + NADP(+) [generic compartment 1]. Genes: CT1512
- nitrogenase: 8 oxidized [2Fe-2S]-[ferredoxin] + H2 + 16 ADP + 2 NH4(+) + 16 phosphate <=> 8 reduced [2Fe-2S]-[ferredoxin] + 16 ATP + N2 + 16 H2O [generic compartment 1]. Genes: CT1533

Group: Oxidoreductases: acting on iron-sulfur proteins as donors (EC 1.18)
